1-deoxy-D-xylulose 5-phosphate biosynthesis in Rhodoplanes roseus

Class: Metabolic intermediate biosynthesis. Proteins placed by automatic annotation (unreviewed entries).

Sub-pathway: 1-deoxy-D-xylulose 5-phosphate from D-glyceraldehyde 3-phosphate and pyruvate
Step 1 of 1: 1-deoxy-D-xylulose-5-phosphate synthase (EC 2.2.1.7). Genes: dxs (CH341_16780, A0A327KZ55)
  D-glyceraldehyde 3-phosphate + pyruvate + H(+) = 1-deoxy-D-xylulose 5-phosphate + CO2 [RHEA:12605]
